Heme O biosynthesis in Salinigranum rubrum

Class: Porphyrin-containing compound metabolism. Proteins placed by automatic annotation (unreviewed entries).

Sub-pathway: heme O from protoheme
Step 1 of 1: heme o synthase (EC 2.5.1.141). Genes: cyoE (C2R22_13215, A0A2I8VKN6), ctaB (C2R22_06475, A0A2I8VPU9)
  heme b + (2E,6E)-farnesyl diphosphate + H2O = Fe(II)-heme o + diphosphate [RHEA:28070]
